MapMan bin: Vesicle trafficking > post-Golgi trafficking > target membrane fusion > membrane fusion complexes > Qa-type SNARE components
Species: Oryza brachyantha
Database: MapMan bin assignment (PLAZA 5.0)
Identifier: 22.3.5.1.1
Parent bin: Vesicle trafficking > post-Golgi trafficking > target membrane fusion > membrane fusion complexes
Child terms with annotated genes: Vesicle trafficking > post-Golgi trafficking > target membrane fusion > membrane fusion complexes > Qa-type SNARE components > SYP1-group component (8); Vesicle trafficking > post-Golgi trafficking > target membrane fusion > membrane fusion complexes > Qa-type SNARE components > SYP2-group component (3); Vesicle trafficking > post-Golgi trafficking > target membrane fusion > membrane fusion complexes > Qa-type SNARE components > SYP3-group component (1); Vesicle trafficking > post-Golgi trafficking > target membrane fusion > membrane fusion complexes > Qa-type SNARE components > SYP4-group component (1); Vesicle trafficking > post-Golgi trafficking > target membrane fusion > membrane fusion complexes > Qa-type SNARE components > SYP8-group component (1)

Vesicle trafficking > post-Golgi trafficking > target membrane fusion > membrane fusion complexes > Qa-type SNARE components > SYP1-group component (8):
OB02G17600, OB07G22610, OB07G13090, LOC102716877, OB03G43600, LOC102714750, LOC102706571, OB03G40410

Vesicle trafficking > post-Golgi trafficking > target membrane fusion > membrane fusion complexes > Qa-type SNARE components > SYP2-group component (3):
LOC102708410, LOC102720184, OB06G17420

Vesicle trafficking > post-Golgi trafficking > target membrane fusion > membrane fusion complexes > Qa-type SNARE components > SYP3-group component (1):
OB01G15010

Vesicle trafficking > post-Golgi trafficking > target membrane fusion > membrane fusion complexes > Qa-type SNARE components > SYP4-group component (1):
LOC102709086

Vesicle trafficking > post-Golgi trafficking > target membrane fusion > membrane fusion complexes > Qa-type SNARE components > SYP8-group component (1):
- LOC102719008 (syntaxin-81)
